Tricarboxylic acid cycle in Pseudoxanthobacter soli DSM 19599

Class: Carbohydrate metabolism. Proteins placed by automatic annotation (unreviewed entries).

Sub-pathway: isocitrate from oxaloacetate
Step 1 of 2: citrate synthase (unknown stereospecificity) (EC 2.3.3.16); citrate (Si)-synthase (EC 2.3.3.1). Genes: SAMN02745172_03791 (A0A1M7ZQG3)
  oxaloacetate + acetyl-CoA + H2O = citrate + CoA + H(+) [RHEA:16845]
Step 2 of 2: aconitate hydratase (EC 4.2.1.3); 2-methylisocitrate dehydratase (EC 4.2.1.99). Genes: SAMN02745172_01529 (A0A1M7ZFH0)
  citrate = D-threo-isocitrate [RHEA:10336]
  (2S,3R)-3-hydroxybutane-1,2,3-tricarboxylate = 2-methyl-cis-aconitate + H2O [RHEA:17941]

Sub-pathway: succinate from succinyl-CoA (ligase route)
Step 1 of 1: succinate--CoA ligase (ADP-forming) (EC 6.2.1.5); succinate--CoA ligase (GDP-forming) (EC 6.2.1.4). Genes: sucD (SAMN02745172_01888, A0A1M7ZJ02)
  succinate + ATP + CoA = succinyl-CoA + ADP + phosphate [RHEA:17661]
  GTP + succinate + CoA = succinyl-CoA + GDP + phosphate [RHEA:22120]
Step 1 of 1: succinate--CoA ligase (ADP-forming) (EC 6.2.1.5); succinate--CoA ligase (GDP-forming) (EC 6.2.1.4); malate--CoA ligase (EC 6.2.1.9). Genes: sucC (SAMN02745172_01887, A0A1M7ZJ07)
  succinate + ATP + CoA = succinyl-CoA + ADP + phosphate [RHEA:17661]
  GTP + succinate + CoA = succinyl-CoA + GDP + phosphate [RHEA:22120]
  (S)-malate + ATP + CoA = (S)-malyl-CoA + ADP + phosphate [RHEA:26193]

Sub-pathway: fumarate from succinate (eukaryal route)
Step 1 of 1: succinate dehydrogenase (EC 1.3.5.1). Genes: SAMN02745172_01971 (A0A1M7ZJL4), SAMN02745172_01970 (A0A1M7ZJN4)
  a quinone + succinate = fumarate + a quinol [RHEA:40523]

Sub-pathway: (S)-malate from fumarate
Step 1 of 1: fumarate hydratase (EC 4.2.1.2). Genes: fumC (SAMN02745172_00253, A0A1M7Z6B4)
  (S)-malate = fumarate + H2O [RHEA:12460]

Not placed at a step:
Other members. Genes: SAMN02745172_01969 (A0A1M7ZJW3)
